Organism: Gloeothece citriformis PCC 7424. Proteins placed by automatic annotation (unreviewed entries).

Member: tRNA-guanosine(34) preQ1 transglycosylase (EC 2.4.2.29). Genes: tgt (PCC7424_3227, B7KCS6)
  7-aminomethyl-7-carbaguanine + guanosine(34) in tRNA = 7-aminomethyl-7-carbaguanosine(34) in tRNA + guanine [RHEA:24104]
Member: S-adenosylmethionine:tRNA ribosyltransferase-isomerase (EC 2.4.99.17). Genes: queA (PCC7424_1466, B7K8E8)
  7-aminomethyl-7-carbaguanosine(34) in tRNA + S-adenosyl-L-methionine = epoxyqueuosine(34) in tRNA + adenine + L-methionine + 2 H(+) [RHEA:32155]
Member: epoxyqueuosine reductase (EC 1.17.99.6). Genes: queG (PCC7424_4033, B7KL35)
  epoxyqueuosine(34) in tRNA + AH2 = queuosine(34) in tRNA + A + H2O [RHEA:32159]

Pathway: tRNA-queuosine biosynthesis (trna modification) in Gloeothece citriformis PCC 7424.
